Photosynthesis > photophosphorylation > photosystem II > assembly > assembly factor (PAM68)
Beta vulgaris subsp. vulgaris, MapMan bin assignment (MapMan store resource 534)

Identifier: 1.1.1.3.13
Parent bin: Photosynthesis > photophosphorylation > photosystem II > assembly

Genes assigned to this bin (2):
- bv3_053260_ckhs
- bv2_027170_irgg
